Threonine and Lysine Metabolism in Moraxella ovis 199 55
Subsystem of EMBL GEMs Moraxella ovis 199 55, a genome-scale metabolic model of Moraxella ovis 199 55. It holds 12 reactions and 12 genes.
The model file names no subsystems; reactions are grouped by the subsystem or pathway that their identifiers have in BiGG, VMH, KEGG or MetaCyc, so a group may be only a fragment of its pathway.

- L-Aspartate 4-semialdehyde + NADP+ + Phosphate <=> 4-Phospho-L-aspartate + H+ + NADPH in the cytosol. Aspartate-semialdehyde dehydrogenase (EC 1.2.1.11), encoded by WP_063514216.1.
- L-Aspartate + ATP <=> 4-Phospho-L-aspartate + ADP in the cytosol. Aspartate kinase (EC 2.7.2.4), encoded by WP_063513902.1.
- L-Allo-threonine + NADP+ <=> L-2-Amino-3-oxobutanoate + H+ + NADPH in the cytosol. L-allo-threonine dehydrogenase (EC 1.1.1.381), encoded by WP_063513696.1 or WP_063514102.1.
- L-Aspartate 4-semialdehyde + Pyruvate => 2,3-Dihydrodipicolinate + H+ + 2 H2O in the cytosol. Dihydrodipicolinate synthase, encoded by WP_063514763.1.
- 2,3-Dihydrodipicolinate + H+ + NADPH => NADP+ + 2,3,4,5-Tetrahydrodipicolinate in the cytosol. Dihydrodipicolinate reductase (NADPH) (EC 1.3.1.26), encoded by WP_063513258.1.
- H2O + Succinyl-CoA + 2,3,4,5-Tetrahydrodipicolinate => CoA + N-Succinyl-2-L-amino-6-oxoheptanedioate in the cytosol. Tetrahydrodipicolinate succinylase (EC 2.3.1.117), encoded by WP_063514464.1.
- 2-Oxoglutarate + N-Succinyl-LL-2,6-diaminoheptanedioate <=> L-Glutamate + N-Succinyl-2-L-amino-6-oxoheptanedioate in the cytosol. Succinyldiaminopimelate transaminase (EC 2.6.1.17), encoded by WP_046696610.1.
- ATP + L-Homoserine => ADP + H+ + O-Phospho-L-homoserine in the cytosol. Homoserine kinase (EC 2.7.1.39), no gene assigned.
- H2O + O-Phospho-L-homoserine => Phosphate + L-Threonine in the cytosol. Threonine synthase (EC 4.2.3.1), encoded by WP_063514887.1.
- H2O + N-Succinyl-LL-2,6-diaminoheptanedioate => LL-2,6-Diaminoheptanedioate + Succinate in the cytosol. Succinyl-diaminopimelate desuccinylase (EC 3.5.1.18), encoded by WP_063514492.1.
- LL-2,6-Diaminoheptanedioate <=> Meso-2,6-Diaminoheptanedioate in the cytosol. Diaminopimelate epimerase (EC 5.1.1.7), encoded by WP_063514514.1.
- Meso-2,6-Diaminoheptanedioate + H+ => CO2 + L-Lysine in the cytosol. Diaminopimelate decarboxylase (EC 4.1.1.20), encoded by WP_063514513.1.

Genes: WP_063514216.1, WP_063513902.1, WP_063513696.1, WP_063514102.1, WP_063514513.1, WP_063514514.1, WP_063513258.1, WP_063514763.1, WP_063514492.1, WP_046696610.1, WP_063514464.1, WP_063514887.1